Pathway: Fluorobenzoate degradation - Citrobacter farmeri
KEGG pathway cfar00364
Organism: Citrobacter farmeri (Prokaryotes > Bacteria > Enterobacteria > Citrobacter)
Derived from the reference map by orthology, which does not show that the pathway is active here.
Class: Metabolism > Xenobiotics biodegradation and metabolism

[Reactions]
2-Fluorobenzoate => 2-Fluorocyclohexadiene-cis,cis-1,2-diol-1-carboxylate. 2-Fluorobenzoate + NADH + H+ + Oxygen <=> 2-Fluorocyclohexadiene-cis,cis-1,2-diol-1-carboxylate + NAD+ (R08100, EC 1.14.12.10). Catalysed by benzoate/toluate 1,2-dioxygenase subunit alpha: CI104_13190; benzoate/toluate 1,2-dioxygenase subunit beta: benB (CI104_13185); benzoate/toluate 1,2-dioxygenase reductase component: CI104_13180.
2-Fluorobenzoate => 6-Fluorocyclohexadiene-cis,cis-1,2-diol-1-carboxylate. 2-Fluorobenzoate + NADH + H+ + Oxygen <=> 6-Fluorocyclohexadiene-cis,cis-1,2-diol-1-carboxylate + NAD+ (R08101, EC 1.14.12.10). Catalysed by benzoate/toluate 1,2-dioxygenase subunit alpha: CI104_13190; benzoate/toluate 1,2-dioxygenase subunit beta: benB; benzoate/toluate 1,2-dioxygenase reductase component: CI104_13180.
3-Fluorocatechol => 2-Fluoro-cis,cis-muconate. 3-Fluorocatechol + Oxygen <=> 2-Fluoro-cis,cis-muconate (R08114, EC 1.13.11.1). Catalysed by catechol 1,2-dioxygenase: catA (CI104_13195).
5-Fluoromuconolactone => 2-Maleylacetate. 5-Fluoromuconolactone + H2O <=> 2-Maleylacetate + Hydrofluoric acid (R08120, EC 3.1.1.45). Catalysed by carboxymethylenebutenolidase: CI104_04005, CI104_24720.
4-Fluorocatechol => 3-Fluoro-cis,cis-muconate. 4-Fluorocatechol + Oxygen <=> 3-Fluoro-cis,cis-muconate (R08115, EC 1.13.11.1). Catalysed by catechol 1,2-dioxygenase: catA.
3-Fluoro-cis,cis-muconate <=> 4-Fluoromuconolactone (R08116, EC 5.5.1.1). Catalysed by muconate cycloisomerase: CI104_13205.
4-Fluoromuconolactone => 2-Maleylacetate. 4-Fluoromuconolactone + H2O <=> 2-Maleylacetate + Hydrofluoric acid (R08121, EC 3.1.1.45). Catalysed by carboxymethylenebutenolidase: CI104_04005, CI104_24720.
3-Fluorobenzoate => 3-Fluorocyclohexadiene-cis,cis-1,2-diol-1-carboxylate. 3-Fluorobenzoate + NADH + Oxygen + H+ <=> 3-Fluorocyclohexadiene-cis,cis-1,2-diol-1-carboxylate + NAD+ (R08108, EC 1.14.12.10). Catalysed by benzoate/toluate 1,2-dioxygenase subunit alpha: CI104_13190; benzoate/toluate 1,2-dioxygenase subunit beta: benB; benzoate/toluate 1,2-dioxygenase reductase component: CI104_13180.
3-Fluorocyclohexadiene-cis,cis-1,2-diol-1-carboxylate => 3-Fluorocatechol. 3-Fluorocyclohexadiene-cis,cis-1,2-diol-1-carboxylate + NAD+ <=> 3-Fluorocatechol + NADH + CO2 + H+ (R08111, EC 1.3.1.25). Catalysed by dihydroxycyclohexadiene carboxylate dehydrogenase: benD (CI104_13175).
3-Fluorobenzoate => 5-Fluorocyclohexadiene-cis,cis-1,2-diol-1-carboxylate. 3-Fluorobenzoate + NADH + H+ + Oxygen <=> 5-Fluorocyclohexadiene-cis,cis-1,2-diol-1-carboxylate + NAD+ (R08109, EC 1.14.12.10). Catalysed by benzoate/toluate 1,2-dioxygenase subunit alpha: CI104_13190; benzoate/toluate 1,2-dioxygenase subunit beta: benB; benzoate/toluate 1,2-dioxygenase reductase component: CI104_13180.
5-Fluorocyclohexadiene-cis,cis-1,2-diol-1-carboxylate => 4-Fluorocatechol. 5-Fluorocyclohexadiene-cis,cis-1,2-diol-1-carboxylate + NAD+ <=> 4-Fluorocatechol + NADH + CO2 + H+ (R08112, EC 1.3.1.25). Catalysed by dihydroxycyclohexadiene carboxylate dehydrogenase: benD.
4-Fluorobenzoate => 4-Fluorocyclohexadiene-cis,cis-1,2-diol-1-carboxylate. 4-Fluorobenzoate + NADH + H+ + Oxygen <=> 4-Fluorocyclohexadiene-cis,cis-1,2-diol-1-carboxylate + NAD+ (R08110, EC 1.14.12.10). Catalysed by benzoate/toluate 1,2-dioxygenase subunit alpha: CI104_13190; benzoate/toluate 1,2-dioxygenase subunit beta: benB; benzoate/toluate 1,2-dioxygenase reductase component: CI104_13180.
4-Fluorocyclohexadiene-cis,cis-1,2-diol-1-carboxylate => 4-Fluorocatechol. 4-Fluorocyclohexadiene-cis,cis-1,2-diol-1-carboxylate + NAD+ <=> 4-Fluorocatechol + NADH + CO2 + H+ (R08113, EC 1.3.1.25). Catalysed by dihydroxycyclohexadiene carboxylate dehydrogenase: benD.
